Pathway: Alanine, aspartate and glutamate metabolism - Corynebacterium ramonii FRC0011
KEGG pathway cus00250
Organism: Corynebacterium ramonii FRC0011 (Prokaryotes > Bacteria > Actinomycetota > Corynebacterium)
Derived from the reference map by orthology, which does not show that the pathway is active here.
Class: Metabolism > Amino acid metabolism

[Reactions]
* Succinate semialdehyde => Succinate. Succinate semialdehyde + NAD+ + H2O <=> Succinate + NADH + H+ (R00713, EC 1.2.1.16). Catalysed by succinate-semialdehyde dehydrogenase / glutarate-semialdehyde dehydrogenase: gabD (CulFRC11_0688), CulFRC11_2031.
* Succinate semialdehyde => Succinate. Succinate semialdehyde + NADP+ + H2O <=> Succinate + NADPH + H+ (R00714, EC 1.2.1.16, 1.2.1.79). Catalysed by succinate-semialdehyde dehydrogenase / glutarate-semialdehyde dehydrogenase: gabD, CulFRC11_2031.
* L-Glutamate <=> Ammonia + 2-Oxoglutarate. L-Glutamate + NADP+ + H2O <=> 2-Oxoglutarate + Ammonia + NADPH + H+ (R00248, EC 1.4.1.4). Catalysed by glutamate dehydrogenase (NADP+): gdh (CulFRC11_1432).
* L-Glutamate => L-Glutamine. ATP + L-Glutamate + Ammonia <=> ADP + Orthophosphate + L-Glutamine (R00253, EC 6.3.1.2). Catalysed by glutamine synthetase: glnA1 (CulFRC11_1542), glnA2 (CulFRC11_1557).
* L-Glutamine => Ammonia + L-Glutamate. L-Glutamine + H2O <=> L-Glutamate + Ammonia (R00256, EC 3.5.1.2, 6.3.5.5). Catalysed by carbamoyl-phosphate synthase large subunit: carB (CulFRC11_1211); carbamoyl-phosphate synthase small subunit: carA (CulFRC11_1212); phosphoribosylformylglycinamidine synthase subunit PurQ / glutaminase: purQ (CulFRC11_1815).
* L-Glutamine => Carbamoyl phosphate. 2 ATP + L-Glutamine + HCO3- + H2O <=> 2 ADP + Orthophosphate + L-Glutamate + Carbamoyl phosphate (R00575, EC 6.3.5.5). Catalysed by carbamoyl-phosphate synthase large subunit: carB; carbamoyl-phosphate synthase small subunit: carA.
* L-Glutamine => D-Glucosamine 6-phosphate. L-Glutamine + D-Fructose 6-phosphate <=> L-Glutamate + D-Glucosamine 6-phosphate (R00768, EC 2.6.1.16). Catalysed by glutamine---fructose-6-phosphate transaminase (isomerizing): glmS (CulFRC11_1586).
* L-Glutamine => 5-Phosphoribosylamine. 5-Phosphoribosylamine + Diphosphate + L-Glutamate <=> L-Glutamine + 5-Phospho-alpha-D-ribose 1-diphosphate + H2O (R01072, EC 2.4.2.14). Catalysed by amidophosphoribosyltransferase: purF (CulFRC11_1809).
* L-Alanine <=> Pyruvate. L-Alanine + 2-Oxoglutarate <=> Pyruvate + L-Glutamate (R00258, EC 2.6.1.2). Catalysed by alanine-synthesizing transaminase: aspC (CulFRC11_2021).
* Pyruvate => L-Alanine. L-Alanine + NAD+ + H2O <=> Pyruvate + Ammonia + NADH + H+ (R00396, EC 1.4.1.1). Catalysed by alanine dehydrogenase: ald (CulFRC11_1431).
* L-Asparagine => L-Aspartate. L-Asparagine + H2O <=> L-Aspartate + Ammonia (R00485, EC 3.5.1.1). Catalysed by L-asparaginase: ansA1 (CulFRC11_0415), ansA2 (CulFRC11_1473).
* L-Aspartate => Fumarate. L-Aspartate <=> Fumarate + Ammonia (R00490, EC 4.3.1.1). Catalysed by aspartate ammonia-lyase: aspA (CulFRC11_1126).
* L-Aspartate <=> L-Asparagine. ATP + L-Aspartate + L-Glutamine + H2O <=> AMP + Diphosphate + L-Asparagine + L-Glutamate (R00578, EC 6.3.5.4). Catalysed by asparagine synthase (glutamine-hydrolysing): asnB (CulFRC11_1519).
* L-Aspartate => N6-(1,2-Dicarboxyethyl)-AMP. GTP + IMP + L-Aspartate <=> GDP + Orthophosphate + N6-(1,2-Dicarboxyethyl)-AMP (R01135, EC 6.3.4.4). Catalysed by adenylosuccinate synthase: purA (CulFRC11_1947).
* N6-(1,2-Dicarboxyethyl)-AMP => Fumarate. N6-(1,2-Dicarboxyethyl)-AMP <=> Fumarate + AMP (R01083, EC 4.3.2.2). Catalysed by adenylosuccinate lyase: purB (CulFRC11_1822).
* L-Aspartate => N-Carbamoyl-L-aspartate. Carbamoyl phosphate + L-Aspartate <=> Orthophosphate + N-Carbamoyl-L-aspartate (R01397, EC 2.1.3.2). Catalysed by aspartate carbamoyltransferase catalytic subunit: pyrB (CulFRC11_1214).
* L-Aspartate => N-(L-Arginino)succinate. ATP + L-Citrulline + L-Aspartate <=> AMP + Diphosphate + N-(L-Arginino)succinate (R01954, EC 6.3.4.5). Catalysed by argininosuccinate synthase: argG (CulFRC11_1032).
* N-(L-Arginino)succinate => Fumarate. N-(L-Arginino)succinate <=> Fumarate + L-Arginine (R01086, EC 4.3.2.1). Catalysed by argininosuccinate lyase: argH (CulFRC11_1033).
